Organism: Dendrobium catenatum. Proteins placed by automatic annotation (unreviewed entries).

Member: aldose 1-epimerase (EC 5.1.3.3). Genes: MA16_Dca013514 (A0A2I0W4A6), MA16_Dca012270 (A0A2I0WR63)
  alpha-D-glucose = beta-D-glucose [RHEA:10264]
Member: hexokinase (EC 2.7.1.1); glucokinase (EC 2.7.1.2). Genes: HXK1 (MA16_Dca014399, A0A2I0WWJ6), HXK2 (MA16_Dca014619, A0A2I0WYN8), HXK3 (MA16_Dca006626, A0A2I0X5Q3)
  D-glucose + ATP = D-glucose 6-phosphate + ADP + H(+) [RHEA:17825]
  a D-hexose + ATP = a D-hexose 6-phosphate + ADP + H(+) [RHEA:22740]
  D-fructose + ATP = D-fructose 6-phosphate + ADP + H(+) [RHEA:16125]
Member: hexokinase (EC 2.7.1.1). Genes: HXK1 (MA16_Dca007270, A0A2I0W6J6)
  a D-hexose + ATP = a D-hexose 6-phosphate + ADP + H(+) [RHEA:22740]
  D-fructose + ATP = D-fructose 6-phosphate + ADP + H(+) [RHEA:16125]

Pathway: hexose metabolism (carbohydrate metabolism) in Dendrobium catenatum.
